MapMan bin: Protein homeostasis > ubiquitin-proteasome system > ubiquitin-fold protein conjugation > ubiquitin conjugation (ubiquitylation) > polyubiquitination
Species: Chlamydomonas reinhardtii
Database: MapMan bin assignment (PLAZA 5.0)
Identifier: 19.2.2.1.5
Parent bin: Protein homeostasis > ubiquitin-proteasome system > ubiquitin-fold protein conjugation > ubiquitin conjugation (ubiquitylation)
Child terms with annotated genes: Protein homeostasis > ubiquitin-proteasome system > ubiquitin-fold protein conjugation > ubiquitin conjugation (ubiquitylation) > polyubiquitination > Ubc13-Uev1 conjugating E2 complex (2); Protein homeostasis > ubiquitin-proteasome system > ubiquitin-fold protein conjugation > ubiquitin conjugation (ubiquitylation) > polyubiquitination > ligating E3 protein (RGLG) (1)

Protein homeostasis > ubiquitin-proteasome system > ubiquitin-fold protein conjugation > ubiquitin conjugation (ubiquitylation) > polyubiquitination > Ubc13-Uev1 conjugating E2 complex (2):
- CHLRE_05g247600v5 (uncharacterized protein)
- CHLRE_12g546650v5 (uncharacterized protein)

Protein homeostasis > ubiquitin-proteasome system > ubiquitin-fold protein conjugation > ubiquitin conjugation (ubiquitylation) > polyubiquitination > ligating E3 protein (RGLG) (1):
- CHLRE_09g399550v5 (uncharacterized protein)
